TFDP2: predicted functional interactions
Reactome functional interaction network. Organism: Homo sapiens.

- TFDP2 has a predicted functional interaction (classifier score) with CBX3 (0.91), MCIDAS (0.91), PCGF6 (0.91), TBX19 (0.89).